Enzyme classification > EC_2 transferases > EC_2.7 transferase transferring phosphorus-containing group
Trochodendron aralioides, MapMan bin assignment (PLAZA 5.0)

Identifier: 50.2.7
Parent bin: Enzyme classification > EC_2 transferases

Genes assigned to this bin (338):
TAR381G1060, TAR627G0786, TAR625G0063, TAR622G1021, TAR636G0972, TAR626G1016, TAR627G0076, TAR028G0001, TAR629G2095, TAR365G0768, TAR375G0383, TAR376G0733, TAR381G0460, TAR383G0514, TAR383G0373, TAR376G0774, TAR636G1656, TAR369G1007, TAR628G0601, TAR629G0193, TAR629G0291, TAR383G0885, TAR622G0549, TAR627G1009, TAR636G2367,
TAR375G0512, TAR629G3191, TAR633G0685, TAR375G0228, TAR636G2173, TAR376G0490, TAR627G0103, TAR629G0631, TAR626G1552, TAR636G3590, TAR636G0582, TAR731G0001, TAR629G1171, TAR371G0963, TAR629G2051, TAR625G0064, TAR626G1565, TAR629G0141, TAR627G0545, TAR381G0313, TAR629G1229, TAR636G1342, TAR374G0870, TAR376G1188, TAR369G0881,
TAR096G0001, TAR629G0073, TAR636G0444, TAR724G0003, TAR629G3208, TAR627G1004, TAR369G0989, TAR383G1002, TAR629G3380, TAR381G0114, TAR628G0647, TAR034G0003, TAR636G0872, TAR633G1225, TAR623G1364, TAR629G0596, TAR636G2527, TAR374G1611, TAR030G0001, TAR629G0328, TAR414G0001, TAR629G0529, TAR636G1675, TAR374G0095, TAR623G0132,
TAR612G0001, TAR625G1408, TAR629G1455, TAR627G0900, TAR629G3481, TAR375G0194, TAR636G1644, TAR376G0973, TAR626G0724, TAR365G0167, TAR625G0116, TAR624G0805, TAR371G0910, TAR623G0038, TAR531G0002, TAR625G1197, TAR633G0852, TAR371G0324, TAR034G0002, TAR633G0408, TAR625G0276, TAR624G0985, TAR633G0294, TAR365G0172, TAR376G1200,
TAR369G0106, TAR624G0461, TAR376G1137, TAR636G1226, TAR324G0001, TAR624G1314, TAR628G0721, TAR629G2449, TAR629G0109, TAR633G0305, TAR636G0744, TAR633G0519, TAR629G1321, TAR371G1046, TAR633G0992, TAR623G0166, TAR374G1369, TAR633G0236, TAR629G1302, TAR502G0003, TAR633G0587, TAR362G0060, TAR627G0899, TAR633G0378, TAR628G1163,
TAR629G1298, TAR623G1083, TAR629G0877, TAR636G1037, TAR628G0631, TAR374G0221, TAR381G1376, TAR624G0775, TAR633G0654, TAR623G1489, TAR383G0780, TAR629G2530, TAR624G1046, TAR636G1723, TAR371G0721, TAR626G1856, TAR629G2279, TAR636G3056, TAR624G1064, TAR628G0970, TAR371G0287, TAR627G0613, TAR383G1041, TAR624G1272, TAR622G0340,
TAR623G1542, TAR381G1702, TAR636G0097, TAR359G0001, TAR633G2223, TAR623G0343, TAR636G1907, TAR629G2578, TAR636G3600, TAR362G0464, TAR633G0194, TAR376G0577, TAR375G0565, TAR624G0453, TAR376G0001, TAR627G0626, TAR622G0027, TAR629G1328, TAR369G0603, TAR629G0721, TAR371G0893, TAR622G0344, TAR636G0713, TAR623G0282, TAR369G0445,
TAR624G1166, TAR633G2783, TAR629G1974, TAR383G0467, TAR629G3031, TAR502G0001, TAR625G0741, TAR365G0435, TAR633G0072, TAR629G2681, TAR624G0792, TAR629G2040, TAR603G0001, TAR622G0892, TAR375G1086, TAR038G0003, TAR383G0855, TAR362G0886, TAR629G1453, TAR375G0560, TAR626G0473, TAR636G1937, TAR626G1717, TAR627G0004, TAR629G3456,
TAR728G0002, TAR629G2571, TAR362G0925, TAR636G1991, TAR369G0305, TAR374G1001, TAR371G1052, TAR629G1299, TAR625G0820, TAR376G0868, TAR098G0002, TAR624G0448, TAR375G0126, TAR625G0902, TAR626G1222, TAR624G0477, TAR685G0002, TAR628G0429, TAR629G2061, TAR623G1052, TAR626G1831, TAR636G2110, TAR623G1770, TAR633G0284, TAR414G0002,
TAR636G0700, TAR636G2108, TAR376G0869, TAR629G0513, TAR636G0409, TAR629G3104, TAR629G1359, TAR636G2526, TAR625G0872, TAR622G1158, TAR629G3235, TAR623G0681, TAR624G0543, TAR624G0094, TAR369G0433, TAR362G0583, TAR369G0395, TAR376G0752, TAR369G1130, TAR371G0747, TAR629G1574, TAR374G0361, TAR383G0477, TAR626G1227, TAR636G0535,
TAR393G0001, TAR362G1290, TAR626G1704, TAR622G0127, TAR623G1463, TAR629G0975, TAR502G0002, TAR629G1965, TAR629G2441, TAR369G0920, TAR624G0813, TAR232G0001, TAR365G0718, TAR627G0977, TAR623G1729, TAR636G0423, TAR369G0930, TAR626G0165, TAR629G3192, TAR636G2867, TAR626G0235, TAR627G0862, TAR633G2327, TAR624G1216, TAR365G0245,
TAR628G1726, TAR381G1193, TAR374G0346, TAR627G0205, TAR636G0798, TAR636G0875, TAR629G2622, TAR624G1312, TAR038G0001, TAR633G2360, TAR623G0949, TAR452G0005, TAR636G1556, TAR629G2160, TAR629G1322, TAR383G0513, TAR627G1063, TAR374G0557, TAR626G0670, TAR627G1117, TAR375G0603, TAR629G2864, TAR633G1526, TAR625G0857, TAR633G2647,
TAR627G0962, TAR633G1490, TAR633G1118, TAR369G0535, TAR627G0152, TAR365G0401, TAR626G0650, TAR624G0758, TAR381G1446, TAR371G0639, TAR626G1711, TAR629G1556, TAR365G0699, TAR629G1573, TAR622G0560, TAR627G0608, TAR629G3396, TAR629G3022, TAR623G0263, TAR627G0586, TAR362G0139, TAR629G2019, TAR622G0801, TAR375G0754, TAR624G0002,
TAR628G1471, TAR636G2751, TAR626G0949, TAR623G0234, TAR624G0195, TAR636G1742, TAR383G0629, TAR412G0001, TAR636G3558, TAR624G0480, TAR626G1334, TAR626G1532, TAR636G2829
